AGORA2 Lachnospiraceae nov ERR1022308: Galactose metabolism
Organism: Lachnospiraceae nov ERR1022308
5 reactions and 33 genes.
Reactions are grouped by the subsystem they have in other AGORA2 strains.

1. b-galactosidase, EC 3.2.1.23
   H2O + Lactose => D-Galactose + D-glucose  (cytoplasm)
   Genes: ERR1022308.contigs.RAST.CDS.5043 or ERR1022308.contigs.RAST.CDS.5553 or ERR1022308.contigs.RAST.CDS.1237 or ERR1022308.contigs.RAST.CDS.1333 or ERR1022308.contigs.RAST.CDS.1175 or ERR1022308.contigs.RAST.CDS.5647 or ERR1022308.contigs.RAST.CDS.3928 or ERR1022308.contigs.RAST.CDS.902 or ERR1022308.contigs.RAST.CDS.2566 or ERR1022308.contigs.RAST.CDS.4987 or ERR1022308.contigs.RAST.CDS.1229 or ERR1022308.contigs.RAST.CDS.1218 or ERR1022308.contigs.RAST.CDS.4982 or ERR1022308.contigs.RAST.CDS.3840 or ERR1022308.contigs.RAST.CDS.3929 or ERR1022308.contigs.RAST.CDS.1741 or ERR1022308.contigs.RAST.CDS.2668 or ERR1022308.contigs.RAST.CDS.4402 or ERR1022308.contigs.RAST.CDS.2677 or ERR1022308.contigs.RAST.CDS.4845 or ERR1022308.contigs.RAST.CDS.2765 or ERR1022308.contigs.RAST.CDS.4693 or ERR1022308.contigs.RAST.CDS.748 or ERR1022308.contigs.RAST.CDS.1501

2. Galactokinase, EC 2.7.1.6
   ATP + D-Galactose => ADP + D-galactopyranose 1-phosphate + H+  (cytoplasm)
   Genes: ERR1022308.contigs.RAST.CDS.2827

3. Galactose-1-Phosphate Uridylyltransferase, EC 2.7.7.10, 2.7.7.64
   D-galactopyranose 1-phosphate + H+ + UTP <=> Diphosphate + UDP-D-galactose(2-)  (cytoplasm)
   Genes: ERR1022308.contigs.RAST.CDS.6141

4. UDPglucose 4-Epimerase, EC 5.1.3.2
   UDPglucose <=> UDP-D-galactose(2-)  (cytoplasm)
   Genes: ERR1022308.contigs.RAST.CDS.2868 or ERR1022308.contigs.RAST.CDS.4871 or ERR1022308.contigs.RAST.CDS.5741 or ERR1022308.contigs.RAST.CDS.5000 or ERR1022308.contigs.RAST.CDS.4869

5. Tagatose-bisphosphate aldolase, EC 4.1.2.40
   D-Tagatose 1,6-biphosphate <=> Dihydroxyacetone phosphate + Glyceraldehyde 3-phosphate  (cytoplasm)
   Genes: ERR1022308.contigs.RAST.CDS.5579 or ERR1022308.contigs.RAST.CDS.2794

Genes: ERR1022308.contigs.RAST.CDS.2827, ERR1022308.contigs.RAST.CDS.6141, ERR1022308.contigs.RAST.CDS.5043, ERR1022308.contigs.RAST.CDS.5553, ERR1022308.contigs.RAST.CDS.1237, ERR1022308.contigs.RAST.CDS.1333, ERR1022308.contigs.RAST.CDS.1175, ERR1022308.contigs.RAST.CDS.5647, ERR1022308.contigs.RAST.CDS.3928, ERR1022308.contigs.RAST.CDS.902, ERR1022308.contigs.RAST.CDS.2566, ERR1022308.contigs.RAST.CDS.4987, ERR1022308.contigs.RAST.CDS.1229, ERR1022308.contigs.RAST.CDS.1218, ERR1022308.contigs.RAST.CDS.4982, ERR1022308.contigs.RAST.CDS.3840, ERR1022308.contigs.RAST.CDS.3929, ERR1022308.contigs.RAST.CDS.1741, ERR1022308.contigs.RAST.CDS.2668, ERR1022308.contigs.RAST.CDS.4402, ERR1022308.contigs.RAST.CDS.2677, ERR1022308.contigs.RAST.CDS.4845, ERR1022308.contigs.RAST.CDS.2765, ERR1022308.contigs.RAST.CDS.4693, ERR1022308.contigs.RAST.CDS.748, ERR1022308.contigs.RAST.CDS.1501, ERR1022308.contigs.RAST.CDS.5579, ERR1022308.contigs.RAST.CDS.2794, ERR1022308.contigs.RAST.CDS.2868, ERR1022308.contigs.RAST.CDS.4871, ERR1022308.contigs.RAST.CDS.5741, ERR1022308.contigs.RAST.CDS.5000, ERR1022308.contigs.RAST.CDS.4869